# RNA processing > mRNA silencing > miRNA pathway > HYL1-interacting scaffold factor (CARP9)

Organism: Aquilegia oxysepala
Source: MapMan bin assignment (PLAZA 5.0)

Genes assigned to this bin (1):
- Aqoxy7G00060

Identifier: 16.9.2.4
Parent bin: RNA processing > mRNA silencing > miRNA pathway
